# Photosynthesis > photophosphorylation > photosystem II > PS-II complex > component PsbW

Organism: Trifolium pratense
Source: MapMan bin assignment (PLAZA 5.0)

Genes assigned to this bin (2):
- TPR.G35733
- TPR.G5768

Identifier: 1.1.1.2.11
Parent bin: Photosynthesis > photophosphorylation > photosystem II > PS-II complex
